A KEGG organism pathway
Organism: Uncinocarpus reesii (Eukaryotes > Fungi > Ascomycetes > Eurotiomycetes)
Genes are placed on KEGG's reference pathway by orthology. The organism may not use every step.

Reactions
  D-erythro-3-Methylmalate <=> 2-Oxobutanoate. 2-Oxobutanoate + CO2 + NADH + H+ <=> D-erythro-3-Methylmalate + NAD+ (R00994, EC 1.1.1.85). Catalysed by 3-isopropylmalate dehydrogenase: UREG_02552, UREG_02851.
  Pyruvate => (S)-2-Acetolactate. (S)-2-Acetolactate + CO2 <=> 2 Pyruvate (R00226, EC 2.2.1.6). Catalysed by acetolactate synthase I/II/III large subunit: UREG_07363; acetolactate synthase I/III small subunit: UREG_06791.
  (3S)-Citramalyl-CoA <=> Pyruvate. (3S)-Citramalyl-CoA <=> Acetyl-CoA + Pyruvate (R00237, EC 4.1.3.25). Catalysed by (S)-citramalyl-CoA lyase: UREG_00637.

The pathway described above: C5-Branched dibasic acid metabolism - Uncinocarpus reesii
KEGG pathway ure00660
Class: Metabolism > Carbohydrate metabolism
